One subsystem of AGORA2 Lactobacillus taiwanensis DSM 21401, a genome-scale metabolic model of Lactobacillus taiwanensis DSM 21401, version 2.01: 5 reactions and 4 genes.
Reactions are grouped by the subsystem they have in other AGORA2 strains.

- D-Fructose 1-phosphate ⇌ Dihydroxyacetone phosphate + D-Glyceraldehyde in the cytoplasm. D-Fructose 1-Phosphate D-Glyceraldehyde-3-Phosphate-Lyase (EC 4.1.2.13), encoded by FD18_RS04395.
- ATP + D-Mannose → ADP + H+ + D-Mannose 6-phosphate in the cytoplasm. Hexokinase (D-Mannose:ATP) (EC 2.7.1.1, 2.7.1.7), no gene assigned.
- D-Mannose 6-phosphate ⇌ D-Fructose 6-phosphate in the cytoplasm. Mannose-6-Phosphate Isomerase (EC 5.3.1.8), encoded by FD18_RS08440.
- D-Fructose 6-phosphate + phosphate → Acetyl phosphate + D-Erythrose 4-phosphate + H2O in the cytoplasm. D-Fructose-6-phosphate D-erythrose-4-phosphate-lyase (EC 4.1.2.22), encoded by FD18_RS05325.
- ATP + D-Fructose → ADP + D-Fructose 6-phosphate + H+ in the cytoplasm. Hexokinase (D-Fructose:ATP) (EC 2.7.1.1, 2.7.1.4), encoded by FD18_RS02960.

Genes: FD18_RS05325, FD18_RS04395, FD18_RS02960, FD18_RS08440

Subsystem: Fructose and mannose metabolism